Oxidoreductases: acting on the CH-CH group of donors (EC 1.3) in the metabolic network rhea_THEKO of Thermococcus kodakarensis (strain ATCC BAA-918 / JCM 12380 / KOD1) (Pyrococcus kodakaraensis (strain KOD1))

- dihydroorotate dehydrogenase (NAD(+)): NADH + H(+) + orotate <=> NAD(+) + (S)-dihydroorotate [generic compartment 1]. Genes: TK_RS11375. EC 1.3.1.14
